One subsystem of EMBL GEMs Lentzea albidocapillata NRRL B 24057, a genome-scale metabolic model of Lentzea albidocapillata NRRL B 24057: 132 reactions and 101 genes.
The model file names no subsystems; reactions are grouped by the subsystem or pathway that their identifiers have in BiGG, VMH, KEGG or MetaCyc, so a group may be only a fragment of its pathway.

1. 2-Acyl-sn-glycero-3-phosphoethanolamine (n-C12:0) transporter via facilitated diffusion (periplasm)
   2-Acyl-sn-glycero-3-phosphoethanolamine (n-C12:0) [periplasm] → 2-Acyl-sn-glycero-3-phosphoethanolamine (n-C12:0) [cytosol]

2. 2-Acyl-sn-glycero-3-phosphoethanolamine (n-C14:0) transporter via facilitated diffusion (periplasm)
   2-Acyl-sn-glycero-3-phosphoethanolamine (n-C14:0) [periplasm] → 2-Acyl-sn-glycero-3-phosphoethanolamine (n-C14:0) [cytosol]

3. 2-Acyl-sn-glycero-3-phosphoethanolamine (n-C14:1) transporter via facilitated diffusion (periplasm)
   2-Acyl-sn-glycero-3-phosphoethanolamine (n-C14:1) [periplasm] → 2-Acyl-sn-glycero-3-phosphoethanolamine (n-C14:1) [cytosol]

4. 2-Acyl-sn-glycero-3-phosphoethanolamine (n-C16:1) transporter via facilitated diffusion (periplasm)
   2-Acyl-sn-glycero-3-phosphoethanolamine (n-C16:1) [periplasm] → 2-Acyl-sn-glycero-3-phosphoethanolamine (n-C16:1) [cytosol]

5. 2-Acyl-sn-glycero-3-phosphoethanolamine (n-C18:1) transporter via facilitated diffusion (periplasm)
   2-Acyl-sn-glycero-3-phosphoethanolamine (n-C18:1) [periplasm] → 2-Acyl-sn-glycero-3-phosphoethanolamine (n-C18:1) [cytosol]

6. 2-Acyl-sn-glycero-3-phosphoglycerol (n-C12:0) transporter via facilitated diffusion (periplasm)
   2-Acyl-sn-glycero-3-phosphoglycerol (n-C12:0) [periplasm] → 2-Acyl-sn-glycero-3-phosphoglycerol (n-C12:0) [cytosol]

7. 2-Acyl-sn-glycero-3-phosphoglycerol (n-C14:0) transporter via facilitated diffusion (periplasm)
   2-Acyl-sn-glycero-3-phosphoglycerol (n-C14:0) [periplasm] → 2-Acyl-sn-glycero-3-phosphoglycerol (n-C14:0) [cytosol]

8. 2-Acyl-sn-glycero-3-phosphoglycerol (n-C14:1) transporter via facilitated diffusion (periplasm)
   2-Acyl-sn-glycero-3-phosphoglycerol (n-C14:1) [periplasm] → 2-Acyl-sn-glycero-3-phosphoglycerol (n-C14:1) [cytosol]

9. 2-Acyl-sn-glycero-3-phosphoglycerol (n-C16:0) transporter via facilitated diffusion (periplasm)
   2-Acyl-sn-glycero-3-phosphoglycerol (n-C16:0) [periplasm] → 2-Acyl-sn-glycero-3-phosphoglycerol (n-C16:0) [cytosol]

10. 2-Acyl-sn-glycero-3-phosphoglycerol (n-C16:1) transporter via facilitated diffusion (periplasm)
   2-Acyl-sn-glycero-3-phosphoglycerol (n-C16:1) [periplasm] → 2-Acyl-sn-glycero-3-phosphoglycerol (n-C16:1) [cytosol]

11. 2-Acyl-sn-glycero-3-phosphoglycerol (n-C18:0) transporter via facilitated diffusion (periplasm)
   2-Acyl-sn-glycero-3-phosphoglycerol (n-C18:0) [periplasm] → 2-Acyl-sn-glycero-3-phosphoglycerol (n-C18:0) [cytosol]

12. 2-Acyl-sn-glycero-3-phosphoglycerol (n-C18:1) transporter via facilitated diffusion (periplasm)
   2-Acyl-sn-glycero-3-phosphoglycerol (n-C18:1) [periplasm] → 2-Acyl-sn-glycero-3-phosphoglycerol (n-C18:1) [cytosol]

13. 4-hydroxybenzoaldehyde transport in via proton symport  (periplasm)
   H+ [periplasm] + 4-Hydroxybenzaldehyde [periplasm] → H+ [cytosol] + 4-Hydroxybenzaldehyde [cytosol]

14. 4 hydroxyphenylacetate transport in via proton symport periplasm
   H+ [periplasm] + 4-Hydroxyphenylacetate [periplasm] → H+ [cytosol] + 4-Hydroxyphenylacetate [cytosol]
   Genes: WP_030481792.1

15. Acetate reversible transport via proton symport (periplasm)
   Acetate [periplasm] + H+ [periplasm] ⇌ Acetate [cytosol] + H+ [cytosol]
   Genes: WP_030477012.1 or WP_084590044.1

16. Na+/Acetate symport (periplasm)
   Acetate [periplasm] + Sodium [periplasm] ⇌ Acetate [cytosol] + Sodium [cytosol]
   Genes: WP_084590044.1

17. 2-oxoglutarate reversible transport via symport (periplasm)
   2-Oxoglutarate [periplasm] + H+ [periplasm] ⇌ 2-Oxoglutarate [cytosol] + H+ [cytosol]
   Genes: WP_030479435.1

18. D-alanyl-D-alanine (DalaDala) transport via ABC system (periplasm)
   ATP [cytosol] + H2O [cytosol] + D-Alanyl-D-alanine [periplasm] → ADP [cytosol] + D-Alanyl-D-alanine [cytosol] + H+ [cytosol] + Phosphate [cytosol]
   Genes: (WP_030474912.1 and WP_030477638.1 and WP_030477639.1 and WP_030482064.1 and WP_030482065.1) or (WP_030477374.1 and WP_030477638.1 and WP_030477639.1 and WP_030482064.1 and WP_030482065.1) or (WP_030477638.1 and WP_030477639.1 and WP_030482064.1 and WP_030482065.1 and WP_051768891.1)

19. L-asparagine reversible transport via proton symport (periplasm)
   L-Asparagine [periplasm] + H+ [periplasm] ⇌ L-Asparagine [cytosol] + H+ [cytosol]
   Genes: WP_030478064.1

20. Arsenite transporter via sodium antiport (periplasm)
   Arsenite [cytosol] + Sodium [periplasm] → Sodium [cytosol] + Arsenite [periplasm]
   Genes: WP_030476170.1

21. Aspartate transport via proton symport (2 H) (periplasm)
   L-Aspartate [periplasm] + 2 H+ [periplasm] → L-Aspartate [cytosol] + 2 H+ [cytosol]
   Genes: WP_030477012.1

22. L-aspartate transport in via proton symport (periplasm)
   L-Aspartate [periplasm] + H+ [periplasm] → L-Aspartate [cytosol] + H+ [cytosol]
   Genes: WP_030476479.1

23. Butanesulfonate transport via ABC system (periplasm)
   ATP [cytosol] + H2O [cytosol] + Butanesulfonate [periplasm] → ADP [cytosol] + Butanesulfonate [cytosol] + H+ [cytosol] + Phosphate [cytosol]
   Genes: WP_030477762.1 and WP_030477763.1 and WP_084401576.1

24. Butyrate transport via proton symport, reversible (periplasm)
   Butyrate (n-C4:0) [periplasm] + H+ [periplasm] ⇌ Butyrate (n-C4:0) [cytosol] + H+ [cytosol]
   Genes: WP_084590044.1

25. Butyrate transport via sodium symport (periplasm)
   Butyrate (n-C4:0) [periplasm] + Sodium [periplasm] → Butyrate (n-C4:0) [cytosol] + Sodium [cytosol]
   Genes: WP_084590044.1

26. Benzyl alcohol transport in via proton symport (periplasm)
   H+ [periplasm] + Benzyl alcohol [periplasm] → H+ [cytosol] + Benzyl alcohol [cytosol]

27. Benzoate transport in via proton symport (periplasm)
   H+ [periplasm] + Benzoate [periplasm] → H+ [cytosol] + Benzoate [cytosol]
   Genes: WP_030477012.1 or WP_084402189.1

28. Cellobiose transport via PEPPyr PTS
   Phosphoenolpyruvate [cytosol] + Cellobiose [extracellular space] → Pyruvate [cytosol] + 6pgg c [cytosol]

29. Pyruvate reversible transport via proton symport (periplasm)
   H+ [periplasm] + Pyruvate [periplasm] ⇌ H+ [cytosol] + Pyruvate [cytosol]
   Genes: WP_084590044.1

30. L-Cysteinylglycine (Cys-Gly) transport via ABC system (periplasm)
   ATP [cytosol] + H2O [cytosol] + Cys-Gly [periplasm] → ADP [cytosol] + Cys-Gly [cytosol] + H+ [cytosol] + Phosphate [cytosol]
   Genes: (WP_030474912.1 and WP_030477638.1 and WP_030477639.1 and WP_030482064.1 and WP_030482065.1) or (WP_030477374.1 and WP_030477638.1 and WP_030477639.1 and WP_030482064.1 and WP_030482065.1) or (WP_030477638.1 and WP_030477639.1 and WP_030482064.1 and WP_030482065.1 and WP_051768891.1)

31. Choline transport via ABC system (periplasm)
   ATP [cytosol] + H2O [cytosol] + Choline [periplasm] → ADP [cytosol] + Choline [cytosol] + H+ [cytosol] + Phosphate [cytosol]
   Genes: WP_030478657.1 and WP_030478659.1 and WP_051770422.1

32. L-carnitine transport via ABC system (periplasm)
   ATP [cytosol] + H2O [cytosol] + L-Carnitine [periplasm] → ADP [cytosol] + L-Carnitine [cytosol] + H+ [cytosol] + Phosphate [cytosol]
   Genes: WP_030478657.1 and WP_030478659.1 and WP_051770422.1

33. L-carnitine outward transport (H+ antiport)
   L-Carnitine [periplasm] + H+ [periplasm] ⇌ L-Carnitine [cytosol] + H+ [cytosol]

34. Copper transport via ABC system (periplasm), EC 3.6.3.4
   ATP [cytosol] + H2O [cytosol] + Cu2+ [periplasm] → ADP [cytosol] + Cu2+ [cytosol] + H+ [cytosol] + Phosphate [cytosol]
   Genes: WP_030479326.1 and WP_030480524.1 and WP_030480526.1

35. Cytidine transport in via proton symport (periplasm)
   Cytidine [periplasm] + H+ [periplasm] ⇌ Cytidine [cytosol] + H+ [cytosol]

36. D-arabinose transport via proton antiport (periplasm)
   H+ [periplasm] + D Arabinose [cytosol] → H+ [cytosol] + D Arabinose [periplasm]
   Genes: WP_030478801.1 or WP_030480193.1

37. Ethanesulfonate transport via ABC system (periplasm)
   ATP [cytosol] + H2O [cytosol] + Ethanesulfonate [periplasm] → ADP [cytosol] + Ethanesulfonate [cytosol] + H+ [cytosol] + Phosphate [cytosol]
   Genes: WP_030477762.1 and WP_030477763.1 and WP_084401576.1

38. Fatty-acid--CoA ligase (isobutanoate transport via vectoral Co-A coupling)
   ATP [cytosol] + Coenzyme A [cytosol] + H+ [periplasm] + Isobutyrate [periplasm] → AMP [cytosol] + H+ [cytosol] + Diphosphate [cytosol] + Isobutyryl-CoA [cytosol]
   Genes: WP_030476460.1

39. Fatty-acid--CoA ligase (butanoate transport via vectoral Co-A coupling)
   ATP [cytosol] + Coenzyme A [cytosol] + Butyrate (n-C4:0) [periplasm] + H+ [periplasm] → AMP [cytosol] + Butanoyl-CoA [cytosol] + H+ [cytosol] + Diphosphate [cytosol]
   Genes: WP_030476460.1

40. Iron (II) transport via ABC system (GTP) (periplasm)
   GTP [cytosol] + H2O [cytosol] + Fe2+ [periplasm] → Fe2+ [cytosol] + GDP [cytosol] + H+ [cytosol] + Phosphate [cytosol]
   Genes: WP_030474426.1

41. Iron (III) transport via ABC system (GTP) (periplasm)
   GTP [cytosol] + H2O [cytosol] + Fe3+ [periplasm] → Fe3+ [cytosol] + GDP [cytosol] + H+ [cytosol] + Phosphate [cytosol]
   Genes: WP_030474426.1

42. Enterochelin transport2 via ABC system periplasm
   ATP [cytosol] + Enterochelin [cytosol] + H2O [cytosol] → ADP [cytosol] + H+ [cytosol] + Phosphate [cytosol] + Enterochelin [periplasm]
   Genes: WP_030476625.1

43. Enterochelin transport (secretion)
   Enterochelin [cytosol] + H+ [periplasm] → H+ [cytosol] + Enterochelin [periplasm]
   Genes: WP_084402104.1

44. Fumarate transport via proton symport (2 H) (periplasm)
   Fumarate [periplasm] + 2 H+ [periplasm] → Fumarate [cytosol] + 2 H+ [cytosol]
   Genes: WP_030477012.1

45. Sn-glycerol-3-phosphoethanolamine transport via ABC system (periplasm)
   ATP [cytosol] + H2O [cytosol] + Sn-Glycero-3-phosphoethanolamine [periplasm] → ADP [cytosol] + Sn-Glycero-3-phosphoethanolamine [cytosol] + H+ [cytosol] + Phosphate [cytosol]
   Genes: (WP_030475779.1 and WP_030477260.1 and WP_030478823.1 and WP_030479258.1) or (WP_030476982.1 and WP_030478823.1 and WP_051769936.1 and WP_084400798.1) or (WP_030476982.1 and WP_030479258.1 and WP_030480523.1 and WP_084400798.1) or (WP_030476982.1 and WP_030479258.1 and WP_030480523.1 and WP_084401716.1) or (WP_030476982.1 and WP_030479258.1 and WP_030480523.1 and WP_084402006.1)

46. Sn-glycerol-3-phosphoglycerol transport via ABC system (periplasm)
   ATP [cytosol] + H2O [cytosol] + Glycerophosphoglycerol [periplasm] → ADP [cytosol] + Glycerophosphoglycerol [cytosol] + H+ [cytosol] + Phosphate [cytosol]
   Genes: (WP_030475779.1 and WP_030477260.1 and WP_030478823.1 and WP_030479258.1) or (WP_030476982.1 and WP_030478823.1 and WP_051769936.1 and WP_084400798.1) or (WP_030476982.1 and WP_030479258.1 and WP_030480523.1 and WP_084400798.1) or (WP_030476982.1 and WP_030479258.1 and WP_030480523.1 and WP_084401716.1) or (WP_030476982.1 and WP_030479258.1 and WP_030480523.1 and WP_084402006.1)

47. D-galactose transport via ABC system (periplasm), EC 3.6.3.17
   ATP [cytosol] + H2O [cytosol] + D-Galactose [periplasm] → ADP [cytosol] + D-Galactose [cytosol] + H+ [cytosol] + Phosphate [cytosol]
   Genes: (WP_030477838.1 and WP_030478571.1 and WP_030478573.1 and WP_030478574.1) or (WP_030478571.1 and WP_030478572.1 and WP_030478573.1 and WP_030478574.1)

48. D-galactose transport in via proton symport (periplasm)
   D-Galactose [periplasm] + H+ [periplasm] → D-Galactose [cytosol] + H+ [cytosol]
   Genes: WP_036015028.1

49. D-glucose transport via ABC system (periplasm), EC 3.6.3.17
   ATP [cytosol] + H2O [cytosol] + D-Glucose [periplasm] → ADP [cytosol] + D-Glucose [cytosol] + H+ [cytosol] + Phosphate [cytosol]
   Genes: WP_030474822.1 and WP_030478596.1 and WP_030478823.1 and WP_084402157.1

50. D-gluconate transport via proton symport, reversible (periplasm)
   D-Gluconate [periplasm] + H+ [periplasm] ⇌ D-Gluconate [cytosol] + H+ [cytosol]
   Genes: WP_030481738.1

51. D-glucose transport in via proton symport (periplasm)
   D-Glucose [periplasm] + H+ [periplasm] → D-Glucose [cytosol] + H+ [cytosol]
   Genes: WP_036015028.1

52. D-glucuronate transport via proton symport, reversible (periplasm)
   D-Glucuronate [periplasm] + H+ [periplasm] ⇌ D-Glucuronate [cytosol] + H+ [cytosol]
   Genes: WP_036015028.1

53. L-glutamine transport via ABC system (periplasm), EC 3.6.3.21
   ATP [cytosol] + H2O [cytosol] + L-Glutamine [periplasm] → ADP [cytosol] + L-Glutamine [cytosol] + H+ [cytosol] + Phosphate [cytosol]
   Genes: (WP_030480106.1 and WP_084400994.1) or (WP_030476406.1 and WP_030480104.1 and WP_030481040.1) or (WP_030476406.1 and WP_030480104.1 and WP_030481041.1)

54. L-glutamate transport via proton symport, reversible (periplasm)
   L-Glutamate [periplasm] + H+ [periplasm] ⇌ L-Glutamate [cytosol] + H+ [cytosol]
   Genes: WP_030476479.1

55. Sn-Glycerol 3-phosphate transport via ABC system (periplasm), EC 3.6.3.20
   ATP [cytosol] + H2O [cytosol] + Glycerol 3-phosphate [periplasm] → ADP [cytosol] + Glycerol 3-phosphate [cytosol] + H+ [cytosol] + Phosphate [cytosol]
   Genes: (WP_030475779.1 and WP_030477260.1 and WP_030478823.1 and WP_030479258.1) or (WP_030476982.1 and WP_030478823.1 and WP_051769936.1 and WP_084400798.1) or (WP_030476982.1 and WP_030479258.1 and WP_030480523.1 and WP_084400798.1) or (WP_030476982.1 and WP_030479258.1 and WP_030480523.1 and WP_084401716.1) or (WP_030476982.1 and WP_030479258.1 and WP_030480523.1 and WP_084402006.1)

56. H2O transport via diffusion (periplasm)
   H2O [periplasm] ⇌ H2O [cytosol]
   Genes: none (spontaneous)

57. 3-hydroxycinnamic acid transport via proton symport, reversible (periplasm)
   3-hydroxycinnamic acid [periplasm] + H+ [periplasm] ⇌ 3-hydroxycinnamic acid [cytosol] + H+ [cytosol]
   Genes: WP_030479856.1

58. Hexanoate transport via proton symport, reversible (periplasm)
   H+ [periplasm] + Hexanoate (n-C6:0) [periplasm] ⇌ H+ [cytosol] + Hexanoate (n-C6:0) [cytosol]

59. L-histidine transport via ABC system (periplasm), EC 3.6.3.21
   ATP [cytosol] + H2O [cytosol] + L-Histidine [periplasm] → ADP [cytosol] + H+ [cytosol] + L-Histidine [cytosol] + Phosphate [cytosol]
   Genes: WP_030480106.1 and WP_084400994.1

60. 3-(3-hydroxyphenyl)propionate transport via proton symport, reversible (periplasm)
   3-(3-hydroxy-phenyl)propionate [periplasm] + H+ [periplasm] ⇌ 3-(3-hydroxy-phenyl)propionate [cytosol] + H+ [cytosol]
   Genes: WP_030479856.1

61. L-isoleucine transport via ABC system (periplasm)
   ATP [cytosol] + H2O [cytosol] + L-Isoleucine [periplasm] → ADP [cytosol] + H+ [cytosol] + L-Isoleucine [cytosol] + Phosphate [cytosol]
   Genes: WP_030476255.1 and WP_030476259.1 and WP_030476860.1 and WP_030477396.1 and WP_084401218.1

62. Na+/myo-inositol symporter (periplasm)
   Myo-Inositol [periplasm] + Sodium [periplasm] → Myo-Inositol [cytosol] + Sodium [cytosol]
   Genes: WP_030480473.1

63. Isethionate transport via ABC system (periplasm)
   ATP [cytosol] + H2O [cytosol] + Isethionic acid [periplasm] → ADP [cytosol] + H+ [cytosol] + Isethionic acid [cytosol] + Phosphate [cytosol]
   Genes: WP_030477762.1 and WP_030477763.1 and WP_084401576.1

64. Lactose transport via proton aniport (periplasm)
   Lactose [cytosol] + H+ [periplasm] → H+ [cytosol] + Lactose [periplasm]
   Genes: WP_030478801.1 or WP_084401145.1

65. Malate transport via proton symport (2 H) (periplasm)
   2 H+ [periplasm] + L-Malate [periplasm] → 2 H+ [cytosol] + L-Malate [cytosol]
   Genes: WP_030477012.1

66. Melibiose transport in via antiport (periplasm)
   Melibiose [cytosol] + H+ [periplasm] → H+ [cytosol] + Melibiose [periplasm]
   Genes: WP_030478801.1

67. Manganese (Mn+2) transport in via proton symport (periplasm)
   H+ [periplasm] + Mn2+ [periplasm] → H+ [cytosol] + Mn2+ [cytosol]
   Genes: WP_030480687.1 or (WP_030481126.1 and WP_030481127.1 and WP_084401890.1)

68. Methanesulfonate transport via ABC system (periplasm)
   ATP [cytosol] + H2O [cytosol] + Methanesulfonate [periplasm] → ADP [cytosol] + H+ [cytosol] + Methanesulfonate [cytosol] + Phosphate [cytosol]
   Genes: WP_030477762.1 and WP_030477763.1 and WP_084401576.1

69. Oxaloacetate transport via proton symport 2 H  periplasm
   2 H+ [periplasm] + Oxaloacetate [periplasm] → 2 H+ [cytosol] + Oxaloacetate [cytosol]
   Genes: WP_030477012.1 or WP_030479978.1

70. Orotate transport via proton symport (2 H) (periplasm)
   2 H+ [periplasm] + Orotate [periplasm] → 2 H+ [cytosol] + Orotate [cytosol]
   Genes: WP_030477012.1

71. Phosphatidate transport via ABC system (n-C12:0, periplasm)
   ATP [cytosol] + H2O [cytosol] + 1,2-didodecanoyl-sn-glycerol 3-phosphate [cytosol] → ADP [cytosol] + H+ [cytosol] + Phosphate [cytosol] + 1,2-didodecanoyl-sn-glycerol 3-phosphate [periplasm]
   Genes: WP_084401053.1

72. Phosphatidate transport via ABC system (n-C14:0, periplasm)
   ATP [cytosol] + H2O [cytosol] + 1,2-ditetradecanoyl-sn-glycerol 3-phosphate [cytosol] → ADP [cytosol] + H+ [cytosol] + Phosphate [cytosol] + 1,2-ditetradecanoyl-sn-glycerol 3-phosphate [periplasm]
   Genes: WP_084401053.1

73. Phosphatidate transport via ABC system (n-C16:0, periplasm)
   ATP [cytosol] + H2O [cytosol] + 1,2-dihexadecanoyl-sn-glycerol 3-phosphate [cytosol] → ADP [cytosol] + H+ [cytosol] + Phosphate [cytosol] + 1,2-dihexadecanoyl-sn-glycerol 3-phosphate [periplasm]
   Genes: WP_084401053.1

74. Phosphatidate transport via ABC system (n-C16:1, periplasm)
   ATP [cytosol] + H2O [cytosol] + 1,2-dihexadec-9-enoyl-sn-glycerol 3-phosphate [cytosol] → ADP [cytosol] + H+ [cytosol] + Phosphate [cytosol] + 1,2-dihexadec-9-enoyl-sn-glycerol 3-phosphate [periplasm]
   Genes: WP_084401053.1

75. Phosphatidate transport via ABC system (n-C18:0, periplasm)
   ATP [cytosol] + H2O [cytosol] + 1,2-dioctadecanoyl-sn-glycerol 3-phosphate [cytosol] → ADP [cytosol] + H+ [cytosol] + Phosphate [cytosol] + 1,2-dioctadecanoyl-sn-glycerol 3-phosphate [periplasm]
   Genes: WP_084401053.1

76. Phosphatidate transport via ABC system (n-C18:1, periplasm)
   ATP [cytosol] + H2O [cytosol] + 1,2-dioctadec-11-enoyl-sn-glycerol 3-phosphate [cytosol] → ADP [cytosol] + H+ [cytosol] + Phosphate [cytosol] + 1,2-dioctadec-11-enoyl-sn-glycerol 3-phosphate [periplasm]
   Genes: WP_084401053.1

77. Phenylacetic acid transport via sodium symport MSF
   Sodium [periplasm] + Phenylacetic acid [periplasm] ⇌ Sodium [cytosol] + Phenylacetic acid [cytosol]

78. Phosphatidylethanolamine transport via ABC system (n-C12:0, periplasm)
   ATP [cytosol] + H2O [cytosol] + Phosphatidylethanolamine (didodecanoyl, n-C12:0) [cytosol] → ADP [cytosol] + H+ [cytosol] + Phosphate [cytosol] + Phosphatidylethanolamine (didodecanoyl, n-C12:0) [periplasm]
   Genes: WP_030475054.1 or WP_084401053.1

79. Phosphatidylethanolamine transport via ABC system (n-C14:0, periplasm)
   ATP [cytosol] + H2O [cytosol] + Phosphatidylethanolamine (ditetradecanoyl, n-C14:0) [cytosol] → ADP [cytosol] + H+ [cytosol] + Phosphate [cytosol] + Phosphatidylethanolamine (ditetradecanoyl, n-C14:0) [periplasm]
   Genes: WP_084401053.1

80. Phosphatidylethanolamine transport via ABC system (n-C14:1, periplasm)
   ATP [cytosol] + H2O [cytosol] + Phosphatidylethanolamine (ditetradec-7-enoyl, n-C14:1) [cytosol] → ADP [cytosol] + H+ [cytosol] + Phosphate [cytosol] + Phosphatidylethanolamine (ditetradec-7-enoyl, n-C14:1) [periplasm]
   Genes: WP_084401053.1

81. Phosphatidylethanolamine transport via ABC system (n-C16:0, periplasm)
   ATP [cytosol] + H2O [cytosol] + Phosphatidylethanolamine (dihexadecanoyl, n-C16:0) [cytosol] → ADP [cytosol] + H+ [cytosol] + Phosphate [cytosol] + Phosphatidylethanolamine (dihexadecanoyl, n-C16:0) [periplasm]
   Genes: WP_030475054.1 or WP_084401053.1

82. Phosphatidylethanolamine transport via ABC system (n-C16:1, periplasm)
   ATP [cytosol] + H2O [cytosol] + Phosphatidylethanolamine (dihexadec-9enoyl, n-C16:1) [cytosol] → ADP [cytosol] + H+ [cytosol] + Phosphate [cytosol] + Phosphatidylethanolamine (dihexadec-9enoyl, n-C16:1) [periplasm]
   Genes: WP_030475054.1 or WP_084401053.1

83. Phosphatidylethanolamine transport via ABC system (n-C18:0, periplasm)
   ATP [cytosol] + H2O [cytosol] + Phosphatidylethanolamine (dioctadecanoyl, n-C18:0) [cytosol] → ADP [cytosol] + H+ [cytosol] + Phosphate [cytosol] + Phosphatidylethanolamine (dioctadecanoyl, n-C18:0) [periplasm]
   Genes: WP_030475054.1 or WP_084401053.1

84. Phosphatidylethanolamine transport via ABC system (n-C18:1, periplasm)
   ATP [cytosol] + H2O [cytosol] + Phosphatidylethanolamine (dioctadec-11-enoyl, n-C18:1) [cytosol] → ADP [cytosol] + H+ [cytosol] + Phosphate [cytosol] + Phosphatidylethanolamine (dioctadec-11-enoyl, n-C18:1) [periplasm]
   Genes: WP_030475054.1 or WP_084401053.1

85. Phosphatidylglycerol transport via ABC system (n-C12:0, periplasm)
   ATP [cytosol] + H2O [cytosol] + Phosphatidylglycerol (didodecanoyl, n-C12:0) [cytosol] → ADP [cytosol] + H+ [cytosol] + Phosphate [cytosol] + Phosphatidylglycerol (didodecanoyl, n-C12:0) [periplasm]
   Genes: WP_084401053.1

86. Phosphatidylglycerol transport via ABC system (n-C14:0, periplasm)
   ATP [cytosol] + H2O [cytosol] + Phosphatidylglycerol (ditetradecanoyl, n-C14:0) [cytosol] → ADP [cytosol] + H+ [cytosol] + Phosphate [cytosol] + Phosphatidylglycerol (ditetradecanoyl, n-C14:0) [periplasm]
   Genes: WP_084401053.1

87. Phosphatidylglycerol transport via ABC system (n-C14:1, periplasm)
   ATP [cytosol] + H2O [cytosol] + Phosphatidylglycerol (ditetradec-7-enoyl, n-C14:1) [cytosol] → ADP [cytosol] + H+ [cytosol] + Phosphate [cytosol] + Phosphatidylglycerol (ditetradec-7-enoyl, n-C14:1) [periplasm]
   Genes: WP_084401053.1

88. Phosphatidylglycerol transport via ABC system (n-C16:0, periplasm)
   ATP [cytosol] + H2O [cytosol] + Phosphatidylglycerol (dihexadecanoyl, n-C16:0) [cytosol] → ADP [cytosol] + H+ [cytosol] + Phosphate [cytosol] + Phosphatidylglycerol (dihexadecanoyl, n-C16:0) [periplasm]
   Genes: WP_084401053.1

89. Phosphatidylglycerol transport via ABC system (n-C16:1, periplasm)
   ATP [cytosol] + H2O [cytosol] + Phosphatidylglycerol (dihexadec-9-enoyl, n-C16:1) [cytosol] → ADP [cytosol] + H+ [cytosol] + Phosphate [cytosol] + Phosphatidylglycerol (dihexadec-9-enoyl, n-C16:1) [periplasm]
   Genes: WP_084401053.1

90. Phosphatidylglycerol transport via ABC system (n-C18:0, periplasm)
   ATP [cytosol] + H2O [cytosol] + Phosphatidylglycerol (dioctadecanoyl, n-C18:0) [cytosol] → ADP [cytosol] + H+ [cytosol] + Phosphate [cytosol] + Phosphatidylglycerol (dioctadecanoyl, n-C18:0) [periplasm]
   Genes: WP_084401053.1

91. Phosphatidylglycerol transport via ABC system (n-C18:1, periplasm)
   ATP [cytosol] + H2O [cytosol] + Phosphatidylglycerol (dioctadec-11-enoyl, n-C18:1) [cytosol] → ADP [cytosol] + H+ [cytosol] + Phosphate [cytosol] + Phosphatidylglycerol (dioctadec-11-enoyl, n-C18:1) [periplasm]
   Genes: WP_084401053.1

92. Phosphatidylglycerophosphate transport via ABC system (n-C16:0, periplasm)
   ATP [cytosol] + H2O [cytosol] + Phosphatidylglycerophosphate (dihexadecanoyl, n-C16:0) [cytosol] → ADP [cytosol] + H+ [cytosol] + Phosphate [cytosol] + Phosphatidylglycerophosphate (dihexadecanoyl, n-C16:0) [periplasm]
   Genes: WP_030475054.1 or WP_084401053.1

93. Protoheme transport via ABC system (periplasm), EC 3.6.3.41
   ATP [cytosol] + H2O [cytosol] + Protoheme [cytosol] → ADP [cytosol] + H+ [cytosol] + Phosphate [cytosol] + Protoheme [periplasm]

94. Phosphate transport in via three Na+ symporter (periplasm)
   3 Sodium [periplasm] + Phosphate [periplasm] → 3 Sodium [cytosol] + Phosphate [cytosol]

95. Inorganic diphosphatase (one proton translocation) (periplasm), EC 3.6.1.1
   H2O [cytosol] + Diphosphate [cytosol] → 2 Phosphate [cytosol] + H+ [periplasm]
   Genes: WP_030477554.1

96. L-Prolinylglycine (Pro-Gly) transport via ABC system (periplasm)
   ATP [cytosol] + H2O [cytosol] + L-Prolinylglycine [periplasm] → ADP [cytosol] + H+ [cytosol] + Phosphate [cytosol] + L-Prolinylglycine [cytosol]
   Genes: (WP_030474912.1 and WP_030477638.1 and WP_030477639.1 and WP_030482064.1 and WP_030482065.1) or (WP_030477374.1 and WP_030477638.1 and WP_030477639.1 and WP_030482064.1 and WP_030482065.1) or (WP_030477638.1 and WP_030477639.1 and WP_030482064.1 and WP_030482065.1 and WP_051768891.1)

97. Putrescine transport via ABC system (periplasm), EC 3.6.3.31
   ATP [cytosol] + H2O [cytosol] + Putrescine [periplasm] → ADP [cytosol] + H+ [cytosol] + Phosphate [cytosol] + Putrescine [cytosol]
   Genes: WP_030477991.1

98. Pyruvate transport via sodium symport
   Sodium [periplasm] + Pyruvate [periplasm] → Sodium [cytosol] + Pyruvate [cytosol]
   Genes: WP_084590044.1

99. D-ribose transport via ABC system (periplasm), EC 3.6.3.17
   ATP [cytosol] + H2O [cytosol] + D-Ribose [periplasm] → ADP [cytosol] + H+ [cytosol] + Phosphate [cytosol] + D-Ribose [cytosol]
   Genes: WP_084401120.1 or (WP_030478571.1 and WP_030478572.1 and WP_030478573.1) or (WP_030477838.1 and WP_030478571.1 and WP_030478573.1 and WP_030478574.1) or (WP_030478571.1 and WP_030478572.1 and WP_030478573.1 and WP_030478574.1)

100. Salmochelin S4 transport via ABC system periplasm
   ATP [cytosol] + H2O [cytosol] + Salmochelin-S4 [cytosol] → ADP [cytosol] + H+ [cytosol] + Phosphate [cytosol] + Salmochelin-S4 [periplasm]
   Genes: WP_030476625.1

101. Salicin transport via PEPPyr  periplasm
   Phosphoenolpyruvate [cytosol] + Salicin [periplasm] → Pyruvate [cytosol] + Salicin 6-phosphate [cytosol]

102. Shikimate transport in via proton symport (periplasm)
   H+ [periplasm] + Shikimate [periplasm] → H+ [cytosol] + Shikimate [cytosol]
   Genes: WP_036016203.1

103. Sulfoacetate transport via ABC system (periplasm)
   ATP [cytosol] + H2O [cytosol] + Sulfoacetate [periplasm] → ADP [cytosol] + H+ [cytosol] + Phosphate [cytosol] + Sulfoacetate [cytosol]
   Genes: WP_030477762.1 and WP_030477763.1 and WP_084401576.1

104. D Tartrate facilitated transport periplasm
   D-tartrate [periplasm] ⇌ D-tartrate [cytosol]

105. Taurine transport via ABC system (periplasm), EC 3.6.3.36
   ATP [cytosol] + H2O [cytosol] + Taurine [periplasm] → ADP [cytosol] + H+ [cytosol] + Phosphate [cytosol] + Taurine [cytosol]
   Genes: WP_030477762.1 and WP_030477763.1 and WP_084401576.1

106. L-threonine efflux transport via proton antiport (periplasm)
   L-Threonine [cytosol] + H+ [periplasm] → H+ [cytosol] + L-Threonine [periplasm]
   Genes: WP_030479978.1

107. L-tyrosine reversible transport via proton symport (periplasm)
   H+ [periplasm] + L-Tyrosine [periplasm] ⇌ H+ [cytosol] + L-Tyrosine [cytosol]
   Genes: WP_030479997.1

108. UHBZ1t LPAREN pp RPAREN
   H+ [periplasm] + 4-Hydroxybenzoate [periplasm] ⇌ 4-Hydroxybenzoate [cytosol] + H+ [cytosol]
   Genes: WP_063758373.1

109. Uracil transport in via proton symport (periplasm)
   H+ [periplasm] + Uracil [periplasm] → H+ [cytosol] + Uracil [cytosol]
   Genes: WP_030479503.1

110. Uridine transport in via proton symport (periplasm)
   H+ [periplasm] + Uridine [periplasm] ⇌ H+ [cytosol] + Uridine [cytosol]

111. L-valine transport via ABC system (periplasm)
   ATP [cytosol] + H2O [cytosol] + L-Valine [periplasm] → ADP [cytosol] + H+ [cytosol] + Phosphate [cytosol] + L-Valine [cytosol]
   Genes: WP_030476255.1 and WP_030476259.1 and WP_030476860.1 and WP_030477396.1 and WP_084401218.1

112. Vanillinproton symport transport
   H+ [periplasm] + Vanillin [periplasm] ⇌ H+ [cytosol] + Vanillin [cytosol]
   Genes: WP_084402064.1

113. D-xylose transport via ABC system (periplasm)
   ATP [cytosol] + H2O [cytosol] + D-Xylose [periplasm] → ADP [cytosol] + H+ [cytosol] + Phosphate [cytosol] + D-Xylose [cytosol]
   Genes: WP_030474765.1 and WP_030479911.1 and WP_036016176.1

114. D-xylose transport in via proton symport (periplasm)
   H+ [periplasm] + D-Xylose [periplasm] → H+ [cytosol] + D-Xylose [cytosol]
   Genes: WP_030476263.1

115. L-arabinose transport via proton symport (periplasm)
   L-Arabinose [periplasm] + H+ [periplasm] ⇌ L-Arabinose [cytosol] + H+ [cytosol]
   Genes: WP_030478069.1

116. L-arabinose transport via proton antiport (periplasm)
   L-Arabinose [cytosol] + H+ [periplasm] → H+ [cytosol] + L-Arabinose [periplasm]
   Genes: WP_030478801.1

117. L-arginine transport via ABC system (periplasm), EC 3.6.3.21
   ATP [cytosol] + H2O [cytosol] + L-Arginine [periplasm] → ADP [cytosol] + L-Arginine [cytosol] + H+ [cytosol] + Phosphate [cytosol]
   Genes: WP_030480106.1 and WP_084400994.1

118. Arginine/agmatine antiport (periplasm)
   Agmatine [cytosol] + L-Arginine [periplasm] ⇌ L-Arginine [cytosol] + Agmatine [periplasm]

119. L-arginine transport out via proton antiport (cytoplasm to periplasm)
   L-Arginine [cytosol] + H+ [periplasm] → H+ [cytosol] + L-Arginine [periplasm]
   Genes: WP_030475470.1

120. Arsenate reversible transport via symport (periplasm)
   H+ [periplasm] + Arsenate [periplasm] ⇌ Arsenate [cytosol] + H+ [cytosol]

121. Arsenate transporter via sodium antiport (periplasm)
   Arsenate [cytosol] + Sodium [periplasm] → Sodium [cytosol] + Arsenate [periplasm]
   Genes: WP_030476170.1

122. L-cysteine export via ABC system (cytoplasm to periplasm), EC 3.6.3.21
   ATP [cytosol] + L-Cysteine [cytosol] + H2O [cytosol] → ADP [cytosol] + H+ [cytosol] + Phosphate [cytosol] + L-Cysteine [periplasm]
   Genes: WP_030478646.1 and WP_030480856.1

123. L-cysteine uptake via ABC system (periplasm), EC 3.6.3.21
   ATP [cytosol] + H2O [cytosol] + L-Cysteine [periplasm] → ADP [cytosol] + L-Cysteine [cytosol] + H+ [cytosol] + Phosphate [cytosol]
   Genes: WP_030476405.1 and WP_030481042.1 and WP_084400833.1

124. L-cysteine export via facilitated transport
   L-Cysteine [cytosol] → L-Cysteine [periplasm]
   Genes: WP_030479615.1

125. Glutathione export via ABC system (cytoplasm to periplasm)
   ATP [cytosol] + Reduced glutathione [cytosol] + H2O [cytosol] → ADP [cytosol] + H+ [cytosol] + Phosphate [cytosol] + Reduced glutathione [periplasm]
   Genes: WP_030480455.1 or (WP_030478646.1 and WP_030480856.1)

126. Reduced glutathione via ABC system (periplasm)
   ATP [cytosol] + H2O [cytosol] + Reduced glutathione [periplasm] → ADP [cytosol] + Reduced glutathione [cytosol] + H+ [cytosol] + Phosphate [cytosol]
   Genes: (WP_030476058.1 and WP_030477373.1 and WP_030477637.1 and WP_036013787.1) or (WP_030477372.1 and WP_030477373.1 and WP_030477374.1 and WP_036013787.1) or (WP_030477373.1 and WP_030477374.1 and WP_030482068.1 and WP_036013787.1)

127. L-lysine transport via ABC system (periplasm), EC 3.6.3.21
   ATP [cytosol] + H2O [cytosol] + L-Lysine [periplasm] → ADP [cytosol] + H+ [cytosol] + L-Lysine [cytosol] + Phosphate [cytosol]
   Genes: WP_030480106.1 and WP_084400994.1

128. L-lysine transport out via proton antiport (cytoplasm to periplasm)
   L-Lysine [cytosol] + H+ [periplasm] → H+ [cytosol] + L-Lysine [periplasm]
   Genes: WP_030475195.1 or WP_030475470.1

129. Spermidine transport via ABC system (periplasm), EC 3.6.3.31
   ATP [cytosol] + H2O [cytosol] + Spermidine [periplasm] → ADP [cytosol] + H+ [cytosol] + Phosphate [cytosol] + Spermidine [cytosol]

130. Spermidine transport out via proton antiport (periplasm)
   Spermidine [cytosol] + H+ [periplasm] → H+ [cytosol] + Spermidine [periplasm]
   Genes: WP_030480056.1 and WP_084400822.1

131. Succinate transport via proton symport (2 H) (periplasm)
   2 H+ [periplasm] + Succinate [periplasm] → 2 H+ [cytosol] + Succinate [cytosol]
   Genes: WP_030477012.1

132. Succinate transport out via proton antiport (periplasm)
   Succinate [cytosol] + H+ [periplasm] → H+ [cytosol] + Succinate [periplasm]

Subsystem: Transport, Inner Membrane